Path2Models BMID000000141976: Reactions with no subsystem (part 5 of 7)
Organism: Streptomyces flavogriseus (strain ATCC 33331 / DSM 40990 / IAF-45CD)
864 reactions and 819 genes.

487. MNXR64018_i, EC 2.3.1.41
   a cis-delta19-C38:1-[acp] + a malonyl-[acp] <=> a cis-delta21-3-oxo-C40:1-[acp] + CO(2) + holo-[acyl-carrier protein]  (intracellular)

488. MNXR62017_i, EC 2.3.1.39
   H(+) + holo-[acyl-carrier protein] + malonyl-CoA <=> CoA + a malonyl-[acp]  (intracellular)

489. MNXR24531_i, EC 2.3.1.41
   CoA + CO(2) + a 3-oxo-behenoyl-[acp] <=> icosanoyl-CoA(4-) + a malonyl-[acp]  (intracellular)
   Genes: MetaCyc_GI5Y_983_MONOMER or MetaCyc_GI5Y_984_MONOMER or MetaCyc_GI5Y_988_MONOMER or MetaCyc_GI5Y_1085_MONOMER or MetaCyc_GI5Y_3556_MONOMER or MetaCyc_GI5Y_4498_MONOMER or MetaCyc_GI5Y_4500_MONOMER or MetaCyc_GI5Y_5402_MONOMER or MetaCyc_GI5Y_5403_MONOMER or MetaCyc_GI5Y_5417_MONOMER or MetaCyc_GI5Y_6107_MONOMER or MetaCyc_GI5Y_6108_MONOMER

490. MNXR62724_i, EC 3.1.2.14
   H2O + a dihomo γ linolenoyl [acp] <=> H(+) + all-cis-icosa-8,11,14-trienoate + holo-[acyl-carrier protein]  (intracellular)
   Genes: MetaCyc_GI5Y_1014_MONOMER

491. MNXR37889_i, EC 3.1.2.14
   petroselinate + holo-[acyl-carrier protein] <=> a petroselinoyl-[acp] + H2O  (intracellular)
   Genes: MetaCyc_GI5Y_1014_MONOMER

492. MNXR63775_i, EC 3.1.2.14
   H2O + a stearoyl-[acp] <=> H(+) + stearate + holo-[acyl-carrier protein]  (intracellular)
   Genes: MetaCyc_GI5Y_1014_MONOMER

493. MNXR37325_i, EC 3.1.2.14
   H2O + a myristoyl-[acp] <=> myristate + holo-[acyl-carrier protein]  (intracellular)

494. MNXR37887_i, EC 3.1.2.14
   H2O + a palmitoyl-[acp] <=> H(+) + palmitate + holo-[acyl-carrier protein]  (intracellular)
   Genes: MetaCyc_GI5Y_1014_MONOMER

495. MNXR36854_i, EC 3.1.2.14
   H2O + an oleoyl-[acp] <=> oleate + holo-[acyl-carrier protein]  (intracellular)

496. MNXR62745_i, EC 3.1.2.14
   H2O + a docosapentaenoyl [acp] <=> all-cis-7,10,13,16,19-docosapentaenoate + holo-[acyl-carrier protein]  (intracellular)
   Genes: MetaCyc_GI5Y_1014_MONOMER

497. MNXR37888_i, EC 3.1.2.14
   H2O + a palmitoleoyl-[acp] <=> H(+) + holo-[acyl-carrier protein] + palmitoleate  (intracellular)
   Genes: MetaCyc_GI5Y_1014_MONOMER

498. MNXR22237_i, EC 3.1.1.1
   H2O + an all-trans-retinyl ester <=> oleate + all-trans-retinol  (intracellular)
   Genes: MetaCyc_GI5Y_465_MONOMER

499. MNXR62631_i, EC 3.1.1.3
   H2O + a dietary all-trans-retinyl ester <=> oleate + all-trans-retinol  (intracellular)
   Genes: MetaCyc_GI5Y_3433_MONOMER or MetaCyc_GI5Y_4849_MONOMER or MetaCyc_GI5Y_5188_MONOMER

500. MNXR63992_i, EC 2.3.1.-
   8 CoA + 8 CO(2) + octaketide <=> a polyketide synthase containing an [acp] domain + 8 malonyl-CoA  (intracellular)

501. MNXR24383_i, EC 4.-.-.-
   H2O + a polyketide synthase containing an [acp] domain + 4-(3'-acetyl-5'-hydroxy-4'-oxo-1',4'-dihydronapthalen-2'-yl)-3-oxobutanoate <=> a (3'-hydroxy-2'-(3''-oxobutanoyl)phenyl)-3,5-dioxohexanethioate-[PKS-acp]  (intracellular)

502. MNXR24382_i, EC 4.2.1.-
   a (1',5'-dihydroxy-3'-oxo-2'-(3''-oxobutanoyl)cyclohexyl)-3,5-dioxohexanethioate-[PKS-acp] <=> a (3'-hydroxy-2'-(3''-oxobutanoyl)phenyl)-3,5-dioxohexanethioate-[PKS-acp] + 2 H2O  (intracellular)

503. MNXR63875_i, EC 6.4.1.2
   a biotinylated [BCCP dimer] + malonyl-CoA <=> a carboxylated-biotinylated [BCCP dimer] + acetyl-CoA(4-)  (intracellular)

504. Acetyl-CoA:2-deoxystreptamine-antibiotic N3'-acetyltransferase, EC 2.3.1.81
   CoA + N(3')-acetyl-2-deoxystreptamine antibiotic <=> a 2-deoxystreptamine antibiotic + acetyl-CoA(4-)  (intracellular)
   Genes: MetaCyc_GI5Y_4086_MONOMER or MetaCyc_GI5Y_5631_MONOMER

505. MNXR22346_i, EC 3.1.2.-
   H2O + 3-[(3aS,4S,5R,7aS)-5-hydroxy-7a-methyl-1-oxo-octahydro-1H-inden-4-yl]-3-oxopropanoyl-CoA <=> H(+) + 3-[(3aS,4S,5R,7aS)-5-hydroxy-7a-methyl-1-oxo-octahydro-1H-indene-4-carboxylate + acetyl-CoA(4-)  (intracellular)

506. MNXR63950_i, EC 2.3.1.16, 2.3.1.n11
   CoA + 3-oxo-5,6-dehydrosuberyl-CoA <=> acetyl-CoA(4-) + 2,3-dehydroadipyl-CoA  (intracellular)
   Genes: MetaCyc_GI5Y_1222_MONOMER

507. MNXR63951_i, EC 4.2.1.17
   H2O + 2,3-dehydroadipyl-CoA <=> 3-hydroxyadipyl-CoA  (intracellular)
   Genes: MetaCyc_GI5Y_151_MONOMER or MetaCyc_GI5Y_164_MONOMER or MetaCyc_GI5Y_228_MONOMER or MetaCyc_GI5Y_664_MONOMER or MetaCyc_GI5Y_1132_MONOMER or MetaCyc_GI5Y_1384_MONOMER or MetaCyc_GI5Y_1894_MONOMER or MetaCyc_GI5Y_2169_MONOMER or MetaCyc_GI5Y_2344_MONOMER or MetaCyc_GI5Y_2702_MONOMER or MetaCyc_GI5Y_5051_MONOMER or MetaCyc_GI5Y_5206_MONOMER or MetaCyc_GI5Y_6311_MONOMER

508. MNXR22325_i, EC 2.3.1.16
   CoA + 3,22-dioxochol-4-en-24-oyl-CoA <=> acetyl-CoA(4-) + 3-oxo-23,24-bisnorchol-4-en-22-oyl-CoA  (intracellular)
   Genes: MetaCyc_GI5Y_682_MONOMER

509. MNXR62028_i, EC 2.3.1.9
   CoA + 2-methylacetoacetyl-CoA(4-) <=> acetyl-CoA(4-) + propanoyl-CoA  (intracellular)
   Genes: MetaCyc_GI5Y_682_MONOMER or MetaCyc_GI5Y_1134_MONOMER or MetaCyc_GI5Y_1222_MONOMER or MetaCyc_GI5Y_1944_MONOMER or MetaCyc_GI5Y_3666_MONOMER or MetaCyc_GI5Y_3876_MONOMER

510. MNXR62672_i, EC 2.3.1.176
   CoA + 3,24-dioxocholest-4-en-26-oyl-CoA <=> 3-oxochol-4-en-24-oyl-CoA + propanoyl-CoA  (intracellular)
   Genes: MetaCyc_GI5Y_682_MONOMER

511. MNXR62331_i, EC 1.2.1.27
   H(+) + NADH(2-) + bicarbonate + propanoyl-CoA <=> CoA + H2O + NAD(+) + (S)-methylmalonate semialdehyde  (intracellular)

512. RXN-14056
   (R)-methylmalonate-semialdehyde <=> (S)-methylmalonate semialdehyde  (intracellular)

513. MNXR23949_i, EC 1.3.1.9
   H(+) + NADH(2-) + a trans hex-2-enoyl-[acp] <=> a hexanoyl-[acp] + NAD(+)  (intracellular)

514. MNXR23934_i, EC 1.3.1.9
   H(+) + NADH(2-) + a trans-octadec-2-enoyl-[acp] <=> a stearoyl-[acp] + NAD(+)  (intracellular)

515. MNXR20704_i, EC 1.2.1.3
   H2O + octanal + NAD(+) <=> 2 H(+) + NADH(2-) + octanoate  (intracellular)
   Genes: MetaCyc_GI5Y_495_MONOMER or MetaCyc_GI5Y_675_MONOMER or MetaCyc_GI5Y_764_MONOMER or MetaCyc_GI5Y_1666_MONOMER or MetaCyc_GI5Y_1679_MONOMER or MetaCyc_GI5Y_1686_MONOMER or MetaCyc_GI5Y_2362_MONOMER or MetaCyc_GI5Y_2363_MONOMER or MetaCyc_GI5Y_2464_MONOMER or MetaCyc_GI5Y_3496_MONOMER or MetaCyc_GI5Y_3648_MONOMER or MetaCyc_GI5Y_5014_MONOMER or MetaCyc_GI5Y_5198_MONOMER or MetaCyc_GI5Y_5307_MONOMER or MetaCyc_GI5Y_5486_MONOMER or MetaCyc_GI5Y_6083_MONOMER or MetaCyc_GI5Y_6199_MONOMER

516. MNXR9877_i, EC 3.6.1.18, 3.6.1.22, 3.6.1.9
   2 H(+) + AMP + NMNH <=> NADH(2-) + H2O  (intracellular)
   Genes: MetaCyc_GI5Y_838_MONOMER or MetaCyc_GI5Y_1522_MONOMER

517. MNXR13475_i, EC 1.6.5.3, 1.6.5.9, 1.6.99.-, 1.6.99.5
   H(+) + NADH(2-) + menadione <=> menadiol + NAD(+)  (intracellular)
   Genes: MetaCyc_GI5Y_2641_MONOMER

518. MNXR61443_i, EC 1.1.1.178
   H(+) + NADH(2-) + 2-methylacetoacetyl-CoA(4-) <=> 2-methyl-3-hydroxybutyryl-CoA + NAD(+)  (intracellular)

519. MNXR64201_i, EC 4.2.1.17
   H2O + 2-methylbut-2-enoyl-CoA <=> 2-methyl-3-hydroxybutyryl-CoA  (intracellular)
   Genes: MetaCyc_GI5Y_151_MONOMER or MetaCyc_GI5Y_164_MONOMER or MetaCyc_GI5Y_228_MONOMER or MetaCyc_GI5Y_664_MONOMER or MetaCyc_GI5Y_1132_MONOMER or MetaCyc_GI5Y_1384_MONOMER or MetaCyc_GI5Y_1894_MONOMER or MetaCyc_GI5Y_2169_MONOMER or MetaCyc_GI5Y_2344_MONOMER or MetaCyc_GI5Y_2702_MONOMER or MetaCyc_GI5Y_5051_MONOMER or MetaCyc_GI5Y_5206_MONOMER or MetaCyc_GI5Y_6311_MONOMER

520. MNXR37261_i, EC 1.14.13.83
   H2O + NAD(+) + precorrin-3B <=> H(+) + NADH(2-) + precorrin-3A(7-) + dioxygen  (intracellular)
   Genes: MetaCyc_GI5Y_3064_MONOMER

521. MNXR22320_i, EC 1.1.1.35
   H(+) + NADH(2-) + 3,24-dioxocholest-4-en-26-oyl-CoA <=> NAD(+) + 24-hydroxy-3-oxocholest-4-en-26-oyl-CoA  (intracellular)
   Genes: MetaCyc_GI5Y_681_MONOMER or MetaCyc_GI5Y_905_MONOMER or MetaCyc_GI5Y_1138_MONOMER or MetaCyc_GI5Y_1223_MONOMER or MetaCyc_GI5Y_1958_MONOMER or MetaCyc_GI5Y_5325_MONOMER

522. MNXR22319_i, EC 4.2.1.-
   H2O + 3-oxocholest-4,24-dien-26-oyl-CoA <=> 24-hydroxy-3-oxocholest-4-en-26-oyl-CoA  (intracellular)

523. MNXR22345_i, EC 1.1.1.35
   H(+) + NADH(2-) + 3-[(3aS,4S,5R,7aS)-5-hydroxy-7a-methyl-1-oxo-octahydro-1H-inden-4-yl]-3-oxopropanoyl-CoA <=> NAD(+) + 3-[(3aS,4S,5R,7aS)-5-hydroxy-7a-methyl-1-oxo-octahydro-1H-inden-4-yl]-3-hydroxypropanoyl-CoA  (intracellular)
   Genes: MetaCyc_GI5Y_681_MONOMER or MetaCyc_GI5Y_905_MONOMER or MetaCyc_GI5Y_1138_MONOMER or MetaCyc_GI5Y_1223_MONOMER or MetaCyc_GI5Y_1958_MONOMER or MetaCyc_GI5Y_5325_MONOMER

524. MNXR22344_i, EC 4.2.1.-
   H2O + (2E)-3-[(3aS,4S,5R,7aS)-5-hydroxy-7a-methyl-1-oxo-octahydro-1H-inden-4-yl]prop-2-enoyl-CoA <=> 3-[(3aS,4S,5R,7aS)-5-hydroxy-7a-methyl-1-oxo-octahydro-1H-inden-4-yl]-3-hydroxypropanoyl-CoA  (intracellular)

525. MNXR21331_i, EC 1.1.1.35
   H(+) + NADH(2-) + 4-hydroxybenzoyl-acetyl-CoA <=> 3-(4-hydroxyphenyl)-3-hydroxy-propionyl-CoA + NAD(+)  (intracellular)
   Genes: MetaCyc_GI5Y_681_MONOMER or MetaCyc_GI5Y_905_MONOMER or MetaCyc_GI5Y_1138_MONOMER or MetaCyc_GI5Y_1223_MONOMER or MetaCyc_GI5Y_1958_MONOMER or MetaCyc_GI5Y_5325_MONOMER

526. MNXR21330_i, EC 4.2.1.17
   H2O + 4-coumaroyl-CoA <=> 3-(4-hydroxyphenyl)-3-hydroxy-propionyl-CoA  (intracellular)
   Genes: MetaCyc_GI5Y_151_MONOMER or MetaCyc_GI5Y_164_MONOMER or MetaCyc_GI5Y_228_MONOMER or MetaCyc_GI5Y_664_MONOMER or MetaCyc_GI5Y_1132_MONOMER or MetaCyc_GI5Y_1384_MONOMER or MetaCyc_GI5Y_1894_MONOMER or MetaCyc_GI5Y_2169_MONOMER or MetaCyc_GI5Y_2344_MONOMER or MetaCyc_GI5Y_2702_MONOMER or MetaCyc_GI5Y_5051_MONOMER or MetaCyc_GI5Y_5206_MONOMER or MetaCyc_GI5Y_6311_MONOMER

527. MNXR62629_i, EC 1.1.1.35
   H(+) + NADH(2-) + 3-oxohexanoyl-CoA <=> (S)-3-hydroxyhexanoyl-CoA + NAD(+)  (intracellular)
   Genes: MetaCyc_GI5Y_681_MONOMER or MetaCyc_GI5Y_905_MONOMER or MetaCyc_GI5Y_1138_MONOMER or MetaCyc_GI5Y_1223_MONOMER or MetaCyc_GI5Y_1958_MONOMER or MetaCyc_GI5Y_5325_MONOMER

528. MNXR62610_i, EC 1.1.1.35
   H(+) + NADH(2-) + 3-oxodecanoyl-CoA <=> (S)-3-hydroxydecanoyl-CoA + NAD(+)  (intracellular)
   Genes: MetaCyc_GI5Y_681_MONOMER or MetaCyc_GI5Y_905_MONOMER or MetaCyc_GI5Y_1138_MONOMER or MetaCyc_GI5Y_1223_MONOMER or MetaCyc_GI5Y_1958_MONOMER or MetaCyc_GI5Y_5325_MONOMER

529. MNXR61444_i, EC 1.1.1.211, 1.1.1.35
   H(+) + NADH(2-) + 3-oxo-fatty acyl-CoA(4-) <=> a (3S)-3-hydroxyacyl-CoA + NAD(+)  (intracellular)
   Genes: MetaCyc_GI5Y_681_MONOMER or MetaCyc_GI5Y_905_MONOMER or MetaCyc_GI5Y_1138_MONOMER or MetaCyc_GI5Y_1223_MONOMER or MetaCyc_GI5Y_1958_MONOMER or MetaCyc_GI5Y_5325_MONOMER

530. MNXR20609_i, EC 5.1.2.3
   a (3R)-3-hydroxyacyl-CoA <=> a (3S)-3-hydroxyacyl-CoA  (intracellular)
   Genes: MetaCyc_GI5Y_681_MONOMER

531. MNXR20333_i, EC 4.2.1.17, 4.2.1.74
   H2O + a trans-2-enoyl-CoA <=> a (3S)-3-hydroxyacyl-CoA  (intracellular)
   Genes: MetaCyc_GI5Y_151_MONOMER or MetaCyc_GI5Y_164_MONOMER or MetaCyc_GI5Y_228_MONOMER or MetaCyc_GI5Y_664_MONOMER or MetaCyc_GI5Y_1132_MONOMER or MetaCyc_GI5Y_1384_MONOMER or MetaCyc_GI5Y_1894_MONOMER or MetaCyc_GI5Y_2169_MONOMER or MetaCyc_GI5Y_2344_MONOMER or MetaCyc_GI5Y_2702_MONOMER or MetaCyc_GI5Y_5051_MONOMER or MetaCyc_GI5Y_5206_MONOMER or MetaCyc_GI5Y_6311_MONOMER

532. MNXR26379_i, EC 1.17.1.4
   2 H(+) + NADH(2-) + urate <=> 9H-xanthine + H2O + NAD(+)  (intracellular)
   Genes: MetaCyc_GI5Y_1094_MONOMER

533. MNXR23091_i, EC 1.2.1.-
   2 H2O + L-1-piperideine-6-carboxylate + NAD(+) <=> H(+) + NADH(2-) + L-2-aminoadipate  (intracellular)

534. MNXR22552_i, EC 1.1.1.-
   NADH(2-) + CO(2) + D-ribulose 5-phosphate(2-) <=> 6-phosphonatooxy-D-gluconate + NAD(+)  (intracellular)

535. MNXR37199_i, EC 1.1.1.18
   H(+) + NADH(2-) + 2D-2,3,5/4,6-pentahydroxycyclohexanone <=> myo-inositol + NAD(+)  (intracellular)
   Genes: MetaCyc_GI5Y_1021_MONOMER

536. L-Histidinol:NAD+ oxidoreductase, EC 1.1.1.23
   3 H(+) + 2 NADH(2-) + L-histidine zwitterion <=> L-histidinol(1+) + H2O + 2 NAD(+)  (intracellular)
   Genes: MetaCyc_GI5Y_4841_MONOMER

537. L-phenylalanine,tetrahydrobiopterin:oxygen oxidoreductase(4-hydroxylating), EC 1.14.16.1
   5,6,7,8-tetrahydrobiopterin + dioxygen + L-phenylalanine <=> 4a-hydroxytetrahydrobiopterin + L-tyrosine zwitterion  (intracellular)

538. R07465
   2-iminoacetate + C15815 + L-tyrosine zwitterion <=> 4-methyl-5-(2-phosphonatooxyethyl)thiazole(2-)  (intracellular)
   Genes: Sfla_4707

539. R07464
   4-methyl-5-(2-phosphonatooxyethyl)thiazole(2-) <=> C15815 + 1-deoxy-D-xylulose 5-phosphate(2-) + L-tyrosine zwitterion  (intracellular)
   Genes: Sfla_4707

540. RXN-14007
   1-methylthio-xylulose 5-phosphate: C6H11O7PS + 2 H(+) <=> 1-deoxy-D-xylulose 5-phosphate(2-) + methanethiol  (intracellular)

541. O-acetyl-L-homoserine:methanethiol 3-amino-3-carboxypropyltransferase, EC 2.5.1.49, 4.2.99.10
   H(+) + acetate + L-methionine zwitterion <=> methanethiol + O-acetyl-L-homoserine zwitterion  (intracellular)
   Genes: MetaCyc_GI5Y_1857_MONOMER or MetaCyc_GI5Y_5257_MONOMER or MetaCyc_GI5Y_6029_MONOMER

542. MNXR26404_i, EC 1.14.18.1
   dioxygen + L-tyrosine zwitterion <=> L-dopaquinone zwitterion + H2O  (intracellular)
   Genes: MetaCyc_GI5Y_6051_MONOMER

543. MNXR19333_i, EC 1.13.12.16
   nitroethane + dioxygen <=> nitrite + acetaldehyde + MNXM9214_i  (intracellular)
   Genes: MetaCyc_GI5Y_4402_MONOMER

544. MNXR1047_i, EC 1.11.1.6
   2 H2O + acetaldehyde <=> hydrogen peroxide + ethanol  (intracellular)
   Genes: MetaCyc_GI5Y_1070_MONOMER or MetaCyc_GI5Y_1355_MONOMER or MetaCyc_GI5Y_2097_MONOMER or MetaCyc_GI5Y_6227_MONOMER

545. MNXR23435_i, EC 3.1.3.1
   ethanol + phosphate <=> ethyl phosphate(2-) + H2O  (intracellular)
   Genes: MetaCyc_GI5Y_4620_MONOMER or MetaCyc_GI5Y_4825_MONOMER or MetaCyc_GI5Y_5177_MONOMER or MetaCyc_GI5Y_5643_MONOMER

546. MNXR9226_i, EC 3.7.1.12
   H2O + cobalt-precorrin-5A <=> H(+) + cobalt-precorrin-5B + acetaldehyde  (intracellular)

547. MNXR9218_i, EC 2.1.1.195
   2 H(+) + S-adenosyl-L-homocysteine + cobalt-precorrin-6A <=> S-adenosyl-L-methionine + cobalt-precorrin-5B  (intracellular)

548. MNXR37815_i, EC 2.1.1.151
   H(+) + S-adenosyl-L-homocysteine + cobalt-precorrin-3 <=> S-adenosyl-L-methionine + cobalt-precorrin-2  (intracellular)
   Genes: MetaCyc_GI5Y_3066_MONOMER

549. MNXR37817_i, EC 2.1.1.133
   S-adenosyl-L-homocysteine + cobalt-precorrin-5A <=> S-adenosyl-L-methionine + cobalt-precorrin-4  (intracellular)
   Genes: MetaCyc_GI5Y_3070_MONOMER

550. MNXR37816_i, EC 2.1.1.131
   H(+) + S-adenosyl-L-methionine + cobalt-precorrin-3 <=> S-adenosyl-L-homocysteine + cobalt-precorrin-4  (intracellular)
   Genes: MetaCyc_GI5Y_3066_MONOMER or MetaCyc_GI5Y_3600_MONOMER or MetaCyc_GI5Y_3794_MONOMER

551. MNXR56999_i, EC 2.1.1.34
   H(+) + a 2'-O-methylguanosine18 in tRNA + S-adenosyl-L-homocysteine <=> S-adenosyl-L-methionine + a guanosine18 in tRNA  (intracellular)
   Genes: MetaCyc_GI5Y_3264_MONOMER or MetaCyc_GI5Y_5318_MONOMER or MetaCyc_GI5Y_5361_MONOMER

552. MNXR36765_i, EC 2.1.1.131
   2 H(+) + precorrin-4(8-) + S-adenosyl-L-homocysteine <=> S-adenosyl-L-methionine + precorrin-3B  (intracellular)
   Genes: MetaCyc_GI5Y_3066_MONOMER

553. RXN-13826
   precorrin-7: C44H52N4O14 + S-adenosyl-L-methionine <=> precorrin-8X(7-) + S-adenosyl-L-homocysteine + 2 H(+)  (intracellular)
   Genes: MetaCyc_GI5Y_3071_MONOMER or MetaCyc_GI5Y_5358_MONOMER

554. MNXR23574_i, EC 2.1.1.-
   H(+) + 1,3,5-trimethoxybenzene + S-adenosyl-L-homocysteine <=> S-adenosyl-L-methionine + 3,5-dimethoxyphenol  (intracellular)
   Genes: MetaCyc_GI5Y_6112_MONOMER

555. MNXR24845_i, EC 2.1.1.33
   S-adenosyl-L-homocysteine + N7-methylguanine46 in tRNA <=> guanine46 in tRNA + S-adenosyl-L-methionine  (intracellular)
   Genes: MetaCyc_GI5Y_2972_MONOMER

556. MNXR62389_i, EC 2.1.1.197
   S-adenosyl-L-homocysteine + malonyl-CoA methyl ester <=> S-adenosyl-L-methionine + malonyl-CoA  (intracellular)

557. MNXR61852_i, EC 6.4.1.2
   H(+) + ADP + phosphate + malonyl-CoA <=> acetyl-CoA(4-) + ATP + bicarbonate  (intracellular)
   Genes: MetaCyc_GI5Y_2347_MONOMER

558. MNXR6776_i, EC 4.1.1.31
   oxaloacetate + phosphate <=> bicarbonate + phosphoenolpyruvate  (intracellular)
   Genes: MetaCyc_GI5Y_3821_MONOMER

559. MNXR62080_i, EC 6.4.1.3
   H(+) + ADP + phosphate + (S)-methylmalonyl-CoA <=> ATP + bicarbonate + propanoyl-CoA  (intracellular)
   Genes: MetaCyc_GI5Y_4175_MONOMER

560. MNXR62625_i, EC 2.3.1.9
   CoA + β-ketovaleryl-CoA <=> acetyl-CoA(4-) + propanoyl-CoA  (intracellular)
   Genes: MetaCyc_GI5Y_682_MONOMER or MetaCyc_GI5Y_1134_MONOMER or MetaCyc_GI5Y_1222_MONOMER or MetaCyc_GI5Y_1944_MONOMER or MetaCyc_GI5Y_3666_MONOMER or MetaCyc_GI5Y_3876_MONOMER

561. MNXR61853_i, EC 2.3.1.169
   CoA + a [methyl-Co(III) corrinoid Fe-S protein] + carbon monoxide <=> acetyl-CoA(4-) + a [Co(I) corrinoid Fe-S protein]  (intracellular)

562. MNXR20546_i, EC 2.1.1.258
   5-methyltetrahydrofolate(2-) + a [Co(I) corrinoid Fe-S protein] <=> (6S)-5,6,7,8-tetrahydrofolate + a [methyl-Co(III) corrinoid Fe-S protein]  (intracellular)

563. MNXR62026_i, EC 2.1.2.9
   (6S)-5,6,7,8-tetrahydrofolate + N-formylmethionyl-tRNA(fMet) <=> 10-formyltetrahydrofolate(2-) + L-methionyl-tRNA(fMet)  (intracellular)
   Genes: MetaCyc_GI5Y_5476_MONOMER

564. R09093
   (6R)-5,10-methylenetetrahydrofolate + H2O <=> formaldehyde + (6S)-5,6,7,8-tetrahydrofolate  (intracellular)

565. methanol:hydrogen-peroxide oxidoreductase, EC 1.11.1.21, 1.11.1.6, 1.11.1.7
   2 H2O + formaldehyde <=> methanol + hydrogen peroxide  (intracellular)
   Genes: Sfla_1065 or Sfla_1350 or Sfla_2082 or Sfla_6139

566. MNXR21002_i, EC 3.1.1.1
   H(+) + methanol + indole-3-acetate <=> methyl indole-3-acetate + H2O  (intracellular)
   Genes: MetaCyc_GI5Y_465_MONOMER

567. MNXR62209_i, EC 3.1.1.1
   H2O + methyl (-)-jasmonate <=> H(+) + methanol + jasmonate  (intracellular)
   Genes: MetaCyc_GI5Y_465_MONOMER

568. MNXR24752_i, EC 3.1.1.1
   H(+) + methanol + salicylate <=> methyl salicylate + H2O  (intracellular)
   Genes: MetaCyc_GI5Y_465_MONOMER

569. MNXR37225_i, EC 3.1.1.11
   H2O + a pectin <=> methanol + a pectate  (intracellular)
   Genes: MetaCyc_GI5Y_776_MONOMER or MetaCyc_GI5Y_5006_MONOMER

570. MNXR20019_i, EC 4.2.2.2
   a pectate <=> a pectate + a pectate oligosaccharide with 4-(4-deoxy-α-D-galact-4-enuronosyl)-D-galacturonate end  (intracellular)
   Genes: MetaCyc_GI5Y_5005_MONOMER or MetaCyc_GI5Y_5008_MONOMER

571. MNXR22497_i, EC 3.1.1.11
   methanol + a homogalacturonan <=> methylesterified 1,4-α-D-galacturonosyl + H2O  (intracellular)
   Genes: MetaCyc_GI5Y_776_MONOMER or MetaCyc_GI5Y_5006_MONOMER

572. MNXR61851_i, EC 2.3.1.9
   CoA + acetoacetyl-CoA <=> 2 acetyl-CoA(4-)  (intracellular)
   Genes: MetaCyc_GI5Y_682_MONOMER or MetaCyc_GI5Y_1134_MONOMER or MetaCyc_GI5Y_1222_MONOMER or MetaCyc_GI5Y_1944_MONOMER or MetaCyc_GI5Y_3666_MONOMER or MetaCyc_GI5Y_3876_MONOMER

573. RXN-13870
   3-amino-4-hydroxybenzoate: C7H6NO3 + acetyl-CoA(4-) <=> 3-acetylamino-4-hydroxybenzoate: C9H8NO4 + CoA  (intracellular)
   Genes: MetaCyc_GI5Y_2298_MONOMER

574. RXN-13871
   3-amino-4-hydroxybenzaldehyde + acetyl-CoA(4-) <=> 3-acetylamino-4-hydroxybenzaldehyde: C9H9NO3 + CoA  (intracellular)
   Genes: MetaCyc_GI5Y_2298_MONOMER

575. MNXR61888_i, EC 2.3.1.5
   aromatic amine + acetyl-CoA(4-) <=> CoA + N-phenylacetamide  (intracellular)
   Genes: MetaCyc_GI5Y_2298_MONOMER

576. Acetyl-CoA:N-hydroxyarylamine O-acetyltransferase, EC 2.3.1.118
   CoA + N-acetoxyarylamine <=> an N-hydroxy-arylamine + acetyl-CoA(4-)  (intracellular)
   Genes: MetaCyc_GI5Y_2298_MONOMER

577. acetyl-CoA:phosphinothricin N-acetyltransferase, EC 2.3.1.183
   H(+) + CoA + N-acetylphosphinatothricinate(2-) <=> acetyl-CoA(4-) + phosphinothricin(1-)  (intracellular)
   Genes: MetaCyc_GI5Y_3735_MONOMER

578. S-Adenosyl-L-methionine:unsaturated-phospholipid methyltransferase (cyclizing), EC 2.1.1.79
   H(+) + S-adenosyl-L-homocysteine + a phospholipid cyclopropane fatty acid <=> a phospholipid olefinic fatty acid + S-adenosyl-L-methionine  (intracellular)
   Genes: MetaCyc_GI5Y_3859_MONOMER or MetaCyc_GI5Y_5290_MONOMER or MetaCyc_GI5Y_5291_MONOMER

579. S-adenosyl-L-methionine:(E)-prop-1-ene-1,2,3-tricarboxylate 2'-O-methyltransferase, EC 2.1.1.144
   trans-aconitate(3-) + S-adenosyl-L-methionine <=> S-adenosyl-L-homocysteine + (2E)-3-(methoxycarbonyl)pent-2-enedioate(2-)  (intracellular)
   Genes: MetaCyc_GI5Y_3817_MONOMER

580. MNXR1632_i, EC 2.1.1.64
   H(+) + S-adenosyl-L-homocysteine + ubiquinol-8 <=> S-adenosyl-L-methionine + 3-demethylubiquinol-8  (intracellular)

581. MNXR62055_i, EC 1.14.-.-
   H2O + 3-demethylubiquinol-8 + an oxidized electron acceptor <=> 5-methoxy-2-methyl-3-octaprenylhydroquinone + AH2 + dioxygen  (intracellular)

582. donor:hydrogen-peroxide oxidoreductase, EC 1.11.1.16, 1.11.1.21, 1.11.1.7
   2 H2O + an oxidized electron acceptor <=> hydrogen peroxide + AH2  (intracellular)
   Genes: MetaCyc_GI5Y_1070_MONOMER or MetaCyc_GI5Y_1355_MONOMER or MetaCyc_GI5Y_2097_MONOMER or MetaCyc_GI5Y_6227_MONOMER

583. MNXR63676_i
   AH2 + benzoylsuccinyl-CoA <=> 2-carboxymethyl-3-hydroxyphenylpropionyl-CoA + an oxidized electron acceptor  (intracellular)
   Genes: MetaCyc_GI5Y_681_MONOMER or MetaCyc_GI5Y_905_MONOMER or MetaCyc_GI5Y_1138_MONOMER or MetaCyc_GI5Y_1223_MONOMER or MetaCyc_GI5Y_1958_MONOMER or MetaCyc_GI5Y_5325_MONOMER

584. MNXR63994_i
   AH2 + (S)-DNPA <=> 5-Deoxodihydrokalafungin + an oxidized electron acceptor  (intracellular)

585. MNXR62000_i
   pyruvate + AH2 <=> (S)-lactate + an oxidized electron acceptor  (intracellular)

586. (R)-2-hydroxy-acid:acceptor 2-oxidoreductase, EC 1.1.99.6
   pyruvate + AH2 <=> (R)-lactate + an oxidized electron acceptor  (intracellular)
   Genes: MetaCyc_GI5Y_594_MONOMER or MetaCyc_GI5Y_1842_MONOMER or MetaCyc_GI5Y_1993_MONOMER or MetaCyc_GI5Y_3093_MONOMER or MetaCyc_GI5Y_4133_MONOMER or MetaCyc_GI5Y_4772_MONOMER

587. MNXR54908_i
   H(+) + (S)-lactate + GTP <=> H(+) + (2S)-2-phospholactate + GDP(2-)  (intracellular)

588. MNXR63988_i, EC 1.17.4.-
   H2O + dGDP + an oxidized NrdH glutaredoxin-like protein <=> GDP(2-) + a reduced NrdH glutaredoxin-like protein  (intracellular)

589. MNXR62119_i, EC 1.17.4.-
   CDP + an oxidized NrdH glutaredoxin-like protein <=> H2O + dCDP + a reduced NrdH glutaredoxin-like protein  (intracellular)

590. MNXR63986_i, EC 1.17.4.-
   UDP + a reduced NrdH glutaredoxin-like protein <=> H2O + dUDP + an oxidized NrdH glutaredoxin-like protein  (intracellular)

591. MNXR63987_i, EC 1.17.4.-
   H2O + dADP + an oxidized NrdH glutaredoxin-like protein <=> ADP + a reduced NrdH glutaredoxin-like protein  (intracellular)

592. MNXR61591_i, EC 2.4.1.83
   H(+) + a dolichyl phosphate + GDP-alpha-D-mannose <=> GDP(2-) + a dolichyl β-D-mannosyl phosphate  (intracellular)
   Genes: MetaCyc_GI5Y_5534_MONOMER

593. MNXR55552_i, EC 2.7.6.5
   H(+) + guanosine 3',5'-bis(diphosphate) + AMP <=> ATP + GDP(2-)  (intracellular)
   Genes: MetaCyc_GI5Y_1569_MONOMER or MetaCyc_GI5Y_5436_MONOMER

594. Itaconate:CoA ligase (GDP-forming), EC 6.2.1.4
   H(+) + CoA + itaconate(2-) + GTP <=> itaconyl-CoA(5-) + GDP(2-) + phosphate  (intracellular)
   Genes: MetaCyc_GI5Y_2438_MONOMER or MetaCyc_GI5Y_2439_MONOMER

595. MNXR64188_i, EC 6.2.1.4
   H(+) + CoA + succinate(2-) + GTP <=> GDP(2-) + phosphate + succinyl-CoA  (intracellular)
   Genes: MetaCyc_GI5Y_2438_MONOMER or MetaCyc_GI5Y_2439_MONOMER

596. MNXR61631_i, EC 2.8.3.6
   3-oxoadipate + succinyl-CoA <=> 3-oxoadipyl-CoA(5-) + succinate(2-)  (intracellular)
   Genes: MetaCyc_GI5Y_1136_MONOMER

597. MNXR62144_i, EC 2.8.3.6
   succinate(2-) + 4-methyl-3-oxoadipyl-CoA <=> 4-methyl-3-oxoadipate + succinyl-CoA  (intracellular)
   Genes: MetaCyc_GI5Y_1136_MONOMER

598. MNXR64187_i, EC 6.2.1.5
   ADP + phosphate + succinyl-CoA <=> CoA + succinate(2-) + ATP  (intracellular)
   Genes: MetaCyc_GI5Y_2438_MONOMER or MetaCyc_GI5Y_2439_MONOMER

599. MNXR62056_i, EC 2.8.3.2
   succinate(2-) + oxalyl-CoA(5-) <=> oxalate(2-) + succinyl-CoA  (intracellular)

600. MNXR62033_i, EC 5.4.99.2
   (R)-methylmalonyl-CoA <=> succinyl-CoA  (intracellular)
   Genes: MetaCyc_GI5Y_910_MONOMER or MetaCyc_GI5Y_1000_MONOMER or MetaCyc_GI5Y_1928_MONOMER or MetaCyc_GI5Y_2400_MONOMER or MetaCyc_GI5Y_6064_MONOMER or MetaCyc_GI5Y_6065_MONOMER

601. MNXR64196_i, EC 2.3.1.117
   H2O + (S)-2,3,4,5-tetrahydrodipicolinate(2-) + succinyl-CoA <=> CoA + L-2-succinylamino-6-oxoheptanedioate(3-)  (intracellular)
   Genes: MetaCyc_GI5Y_4983_MONOMER

602. MNXR22393_i
   3 H(+) + L-threonate + oxalate(2-) <=> hydrogen peroxide + dehydroascorbate (bicyclic form)  (intracellular)

603. MNXR22392_i
   H(+) + H2O + L-dehydroascorbate <=> dehydroascorbate (bicyclic form)  (intracellular)

604. MNXR22391_i
   H(+) + 2,3-diketogulonate <=> dehydroascorbate (bicyclic form)  (intracellular)

605. MNXR22397_i
   3 H(+) + cyclic-2,3-O-oxalyl-L-threonate <=> dehydroascorbate (bicyclic form)  (intracellular)

606. MNXR61575_i, EC 2.4.1.36
   H(+) + alpha-D-glucose 6-phosphate(2-) + GDP-D-glucose <=> H(+) + GDP(2-) + alpha,alpha-trehalose 6-phosphate(2-)  (intracellular)
   Genes: MetaCyc_GI5Y_2817_MONOMER

607. MNXR22870_i, EC 2.4.1.-
   H(+) + alpha,alpha-trehalose 6-phosphate(2-) + ADP <=> alpha-D-glucose 6-phosphate(2-) + ADP-D-glucose  (intracellular)
   Genes: MetaCyc_GI5Y_2817_MONOMER

608. MNXR11020_i, EC 1.1.3.6
   cholesterol + dioxygen <=> hydrogen peroxide + cholest-5-en-3-one  (intracellular)
   Genes: MetaCyc_GI5Y_5407_MONOMER

609. MNXR22310_i, EC 5.3.3.1
   cholest-4-en-3-one <=> cholest-5-en-3-one  (intracellular)
   Genes: MetaCyc_GI5Y_5407_MONOMER

610. chloride:oxygen oxidoreductase, EC 1.13.11.49
   dioxygen + Cl(-) <=> chlorite  (intracellular)
   Genes: MetaCyc_GI5Y_1214_MONOMER

611. RXN-13991
   a 7,8-dihydroxy-long-chain acyl-[acp]: + dioxygen + a reduced flavodoxin <=> 7-oxoheptanoyl-[acyl-carrier-protein]: + an n-alkanal + 2 H2O + an oxidized flavodoxin  (intracellular)

612. RXN-13834
   acyl-[acyl-carrier protein] + 2 a reduced flavodoxin + 3 dioxygen <=> a pimelyl-[acp] + an n-alkanal + 2 an oxidized flavodoxin + 3 H2O + H(+)  (intracellular)

613. RXN-13836
   a 7-hydroxy-long-chain acyl-[acp]: + a reduced flavodoxin + dioxygen <=> a 7,8-dihydroxy-long-chain acyl-[acp]: + an oxidized flavodoxin + H2O  (intracellular)

614. RXN-13835
   acyl-[acyl-carrier protein] + a reduced flavodoxin + dioxygen <=> a 7-hydroxy-long-chain acyl-[acp]: + an oxidized flavodoxin + H2O  (intracellular)

615. MNXR24365_i
   H2O + dATP + an oxidized flavodoxin <=> ATP + a reduced flavodoxin  (intracellular)

616. MNXR23209_i, EC 1.10.3.1
   2 H2O + 2 3-(2-propenoic acid)-o-benzoquinone <=> dioxygen + 2 cis-caffeate  (intracellular)
   Genes: MetaCyc_GI5Y_6051_MONOMER